(R)-pantothenate biosynthesis in Nocardia aurantiaca

Class: Cofactor biosynthesis. Proteins placed by automatic annotation (unreviewed entries).

Sub-pathway: (R)-pantoate from 3-methyl-2-oxobutanoate
Step 1 of 2: 3-methyl-2-oxobutanoate hydroxymethyltransferase (EC 2.1.2.11). Genes: panB (GLP40_25580, A0A6I3L8E3)
  (6R)-5,10-methylene-5,6,7,8-tetrahydrofolate + 3-methyl-2-oxobutanoate + H2O = 2-dehydropantoate + (6S)-5,6,7,8-tetrahydrofolate [RHEA:11824]

Sub-pathway: beta-alanine from L-aspartate
Step 1 of 1: aspartate 1-decarboxylase (EC 4.1.1.11). Genes: panD (GLP40_05885, A0A6I3KV42)
  L-aspartate + H(+) = beta-alanine + CO2 [RHEA:19497]

Sub-pathway: (R)-pantothenate from (R)-pantoate and beta-alanine
Step 1 of 1: pantoate--beta-alanine ligase (AMP-forming) (EC 6.3.2.1). Genes: panC (GLP40_05880, A0A6I3KW82)
  (R)-pantoate + beta-alanine + ATP = (R)-pantothenate + AMP + diphosphate + H(+) [RHEA:10912]
